Organism: Oryza sativa ssp. indica
Source: MapMan bin assignment (PLAZA 5.0)

Genes assigned to this bin (2):
- OsR498G0203126400.01
- OsR498G0815093500.01

MapMan bin: Protein biosynthesis > organelle machinery > mitochondrial ribosome > small ribosomal subunit proteome > component mtRPS21 or psRPS21
Identifier: 17.7.1.2.18
Parent bin: Protein biosynthesis > organelle machinery > mitochondrial ribosome > small ribosomal subunit proteome
